A KEGG organism pathway
Organism: Agarivorans sediminis (Prokaryotes > Bacteria > other Gammaproteobacteria > Agarivorans)
Projected from a reference pathway through KEGG orthologs, so not all of it need apply to this organism.

## Reactions
* Chloroacetic acid => Glycolate. Chloroacetic acid + H2O <=> Glycolate + Hydrochloric acid (R05287, EC 3.8.1.2). Catalysed by 2-haloacid dehalogenase: M0C34_12350.
* trans-3-Chloro-2-propene-1-ol => trans-3-Chloroallyl aldehyde. trans-3-Chloro-2-propene-1-ol + NAD+ <=> trans-3-Chloroallyl aldehyde + NADH + H+ (R05233, EC 1.1.1.1). Catalysed by S-(hydroxymethyl)glutathione dehydrogenase / alcohol dehydrogenase: M0C34_19195; acetaldehyde dehydrogenase / alcohol dehydrogenase: adhE (M0C34_13935); alcohol dehydrogenase: fucO (M0C34_00580).
* cis-3-Chloro-2-propene-1-ol => cis-3-Chloroallyl aldehyde. cis-3-Chloro-2-propene-1-ol + NAD+ <=> cis-3-Chloroallyl aldehyde + NADH + H+ (R05234, EC 1.1.1.1). Catalysed by S-(hydroxymethyl)glutathione dehydrogenase / alcohol dehydrogenase: M0C34_19195; acetaldehyde dehydrogenase / alcohol dehydrogenase: adhE; alcohol dehydrogenase: fucO.
* Acetylene => Ethylene. Acetylene + Reduced ferredoxin + 2 H+ + ATP + H2O <=> Ethylene + Oxidized ferredoxin + ADP + Orthophosphate (R05496, EC 1.18.6.1). Catalysed by nitrogenase molybdenum-iron protein alpha chain: nifD (M0C34_08695); nitrogenase iron protein NifH: nifH (M0C34_08690); nitrogenase molybdenum-iron protein beta chain: nifK (M0C34_08700).

Name of this pathway: Chloroalkane and chloroalkene degradation - Agarivorans sediminis
KEGG pathway agz00625
Class: Metabolism > Xenobiotics biodegradation and metabolism
